Cell cycle organisation > cell cycle control > regulation > MuvB/DREAM regulatory complexes > component LIN52-like
Amborella trichopoda, MapMan bin assignment (PLAZA 5.0)

Identifier: 13.1.2.1.2
Parent bin: Cell cycle organisation > cell cycle control > regulation > MuvB/DREAM regulatory complexes

Genes assigned to this bin (2):
- ATR0174G047
- ATR0661G493
